Organism: Mus musculus (translated from human by orthology)

Regulation collected from pathway and interaction resources:
Myc (Myc proto-oncogene protein) regulates transcription of [this gene product] [HTRIdb; PMID 18414489]

Target: Anp32e
Identifier: P97822
Protein name: Acidic leucine-rich nuclear phosphoprotein 32 family member E